Organism: Carica papaya
Source: MapMan bin assignment (PLAZA 5.0)

Kinase (2):
Cpa.g.sc115.31, Cpa.g.sc148.1

MapMan bin: Carbohydrate metabolism > nucleotide sugar biosynthesis > UDP-L-arabinose biosynthesis > salvage biosynthesis
Identifier: 3.13.7.2
Parent bin: Carbohydrate metabolism > nucleotide sugar biosynthesis > UDP-L-arabinose biosynthesis
Child terms with annotated genes: Carbohydrate metabolism > nucleotide sugar biosynthesis > UDP-L-arabinose biosynthesis > salvage biosynthesis > L-arabinose kinase (2)
